Organism: Rhodoblastus acidophilus. Proteins placed by automatic annotation (unreviewed entries).

Other members. Genes: SAMN06265338_101539 (A0A212QCZ5), SAMN06265338_101540 (A0A212QD31), SAMN06265338_103111 (A0A212R9B9), SAMN06265338_10615 (A0A212RP78), SAMN06265338_10616 (A0A212RP79), SAMN06265338_10636 (A0A212RPF4), SAMN06265338_12812 (A0A212SDE8)

Pathway: Fe-Mo cofactor biosynthesis (cofactor biosynthesis) in Rhodoblastus acidophilus.
